Organism: Epilithonimonas hungarica. Proteins placed by automatic annotation (unreviewed entries).

Sub-pathway: L-proline from L-glutamate 5-semialdehyde
Step 1 of 1: pyrroline-5-carboxylate reductase (EC 1.5.1.2). Genes: proC (SAMN05421825_1889, A0A1G7N6S7)
  L-proline + NAD(+) = (S)-1-pyrroline-5-carboxylate + NADH + 2 H(+) [RHEA:14105]
  L-proline + NADP(+) = (S)-1-pyrroline-5-carboxylate + NADPH + 2 H(+) [RHEA:14109]

Not placed at a step:
Other members. Genes: SAMN05421825_3626 (A0A1G7VHL8)

Pathway: L-proline biosynthesis (amino-acid biosynthesis) in Epilithonimonas hungarica.
